Organism: Monilinia laxa. Proteins placed by automatic annotation (unreviewed entries).

Sub-pathway: 5-amino-1-(5-phospho-D-ribosyl)imidazole from N(2)-formyl-N(1)-(5-phospho-D-ribosyl)glycinamide
Step 1 of 2: phosphoribosylformylglycinamidine synthase (EC 6.3.5.3). Genes: EYC80_005243 (A0A5N6KJL8)
  N(2)-formyl-N(1)-(5-phospho-beta-D-ribosyl)glycinamide + L-glutamine + ATP + H2O = 2-formamido-N(1)-(5-O-phospho-beta-D-ribosyl)acetamidine + L-glutamate + ADP + phosphate + H(+) [RHEA:17129]
Step 2 of 2: phosphoribosylformylglycinamidine cyclo-ligase (EC 6.3.3.1); phosphoribosylamine--glycine ligase (EC 6.3.4.13). Genes: EYC80_000212 (A0A5N6K9V4)
  2-formamido-N(1)-(5-O-phospho-beta-D-ribosyl)acetamidine + ATP = 5-amino-1-(5-phospho-beta-D-ribosyl)imidazole + ADP + phosphate + H(+) [RHEA:23032]
  5-phospho-beta-D-ribosylamine + glycine + ATP = N(1)-(5-phospho-beta-D-ribosyl)glycinamide + ADP + phosphate + H(+) [RHEA:17453]

Sub-pathway: 5-amino-1-(5-phospho-D-ribosyl)imidazole-4-carboxylate from 5-amino-1-(5-phospho-D-ribosyl)imidazole (carboxylase route)
Step 1 of 1: phosphoribosylaminoimidazole carboxylase (EC 4.1.1.21). Genes: EYC80_004718 (A0A5N6KHM8)
  5-amino-1-(5-phospho-D-ribosyl)imidazole-4-carboxylate + H(+) = 5-amino-1-(5-phospho-beta-D-ribosyl)imidazole + CO2 [RHEA:10792]

Sub-pathway: 5-amino-1-(5-phospho-D-ribosyl)imidazole-4-carboxamide from 5-amino-1-(5-phospho-D-ribosyl)imidazole-4-carboxylate
Step 2 of 2: adenylosuccinate lyase (EC 4.3.2.2). Genes: EYC80_009446 (A0A5N6JXU9)
  (2S)-2-[5-amino-1-(5-phospho-beta-D-ribosyl)imidazole-4-carboxamido]succinate = 5-amino-1-(5-phospho-beta-D-ribosyl)imidazole-4-carboxamide + fumarate [RHEA:23920]
  N(6)-(1,2-dicarboxyethyl)-AMP = fumarate + AMP [RHEA:16853]

Sub-pathway: IMP from 5-formamido-1-(5-phospho-D-ribosyl)imidazole-4-carboxamide
Step 1 of 1: IMP cyclohydrolase (EC 3.5.4.10); phosphoribosylaminoimidazolecarboxamide formyltransferase (EC 2.1.2.3). Genes: EYC80_005487 (A0A5N6KEE6)
  IMP + H2O = 5-formamido-1-(5-phospho-D-ribosyl)imidazole-4-carboxamide [RHEA:18445]
  (6R)-10-formyltetrahydrofolate + 5-amino-1-(5-phospho-beta-D-ribosyl)imidazole-4-carboxamide = 5-formamido-1-(5-phospho-D-ribosyl)imidazole-4-carboxamide + (6S)-5,6,7,8-tetrahydrofolate [RHEA:22192]

Not placed at a step:
Other members. Genes: EYC80_010968 (A0A5N6JSM5), EYC80_006910 (A0A5N6JZY3)

Pathway: IMP biosynthesis via de novo pathway (purine metabolism) in Monilinia laxa.
